Organism: Ramlibacter tataouinensis TTB310. Proteins placed by automatic annotation (unreviewed entries).

Sub-pathway: N(2)-acetyl-L-ornithine from L-glutamate
Step 1 of 4: amino-acid N-acetyltransferase (EC 2.3.1.1). Genes: argA (Rta_20430, F5XYG0)
  L-glutamate + acetyl-CoA = N-acetyl-L-glutamate + CoA + H(+) [RHEA:24292]
Step 1 of 4: amino-acid N-acetyltransferase (EC 2.3.1.1); glutamate N-acetyltransferase (EC 2.3.1.35). Genes: argJ (Rta_10160, F5XZS1)
  L-glutamate + acetyl-CoA = N-acetyl-L-glutamate + CoA + H(+) [RHEA:24292]
  N(2)-acetyl-L-ornithine + L-glutamate = N-acetyl-L-glutamate + L-ornithine [RHEA:15349]
Step 2 of 4: acetylglutamate kinase (EC 2.7.2.8). Genes: argB (Rta_08920, F5XYY6)
  N-acetyl-L-glutamate + ATP = N-acetyl-L-glutamyl 5-phosphate + ADP [RHEA:14629]
Step 3 of 4: N-acetyl-gamma-glutamyl-phosphate reductase (EC 1.2.1.38). Genes: argC (Rta_18310, F5XWG7), argC (Rta_37430, F5Y290)
  N-acetyl-L-glutamate 5-semialdehyde + phosphate + NADP(+) = N-acetyl-L-glutamyl 5-phosphate + NADPH + H(+) [RHEA:21588]
Step 4 of 4: acetylornithine transaminase (EC 2.6.1.11). Genes: argD (Rta_27880, F5Y551)
  N(2)-acetyl-L-ornithine + 2-oxoglutarate = N-acetyl-L-glutamate 5-semialdehyde + L-glutamate [RHEA:18049]

Sub-pathway: carbamoyl phosphate from bicarbonate
Step 1 of 1: carbamoyl-phosphate synthase (glutamine-hydrolyzing) (EC 6.3.5.5). Genes: carA (Rta_17590, F5XVT6)
  hydrogencarbonate + L-glutamine + 2 ATP + H2O = carbamoyl phosphate + L-glutamate + 2 ADP + phosphate + 2 H(+) [RHEA:18633]
  L-glutamine + H2O = L-glutamate + NH4(+) [RHEA:15889]
Step 1 of 1: carbamoyl-phosphate synthase (glutamine-hydrolyzing) (EC 6.3.5.5); carbamoyl-phosphate synthase (ammonia) (EC 6.3.4.16). Genes: carB (Rta_17600, F5XVT7)
  hydrogencarbonate + L-glutamine + 2 ATP + H2O = carbamoyl phosphate + L-glutamate + 2 ADP + phosphate + 2 H(+) [RHEA:18633]
  hydrogencarbonate + NH4(+) + 2 ATP = carbamoyl phosphate + 2 ADP + phosphate + 2 H(+) [RHEA:18029]

Sub-pathway: L-arginine from L-ornithine and carbamoyl phosphate
Step 1 of 3: ornithine carbamoyltransferase (EC 2.1.3.3). Genes: arcB (Rta_27890, F5Y552)
  carbamoyl phosphate + L-ornithine = L-citrulline + phosphate + H(+) [RHEA:19513]
Step 2 of 3: argininosuccinate synthase (EC 6.3.4.5). Genes: argG (Rta_10600, F5Y0C3)
  L-citrulline + L-aspartate + ATP = 2-(N(omega)-L-arginino)succinate + AMP + diphosphate + H(+) [RHEA:10932]
Step 3 of 3: argininosuccinate lyase (EC 4.3.2.1). Genes: argH (Rta_28770, F5Y5U6)
  2-(N(omega)-L-arginino)succinate = fumarate + L-arginine [RHEA:24020]

Pathway: L-arginine biosynthesis (amino-acid biosynthesis) in Ramlibacter tataouinensis TTB310.
